# Protein export - Halopseudomonas pelagia
KEGG pathway hpeg03060
Organism: Halopseudomonas pelagia (Prokaryotes > Bacteria > other Gammaproteobacteria > Halopseudomonas)
Derived from the reference map by orthology, which does not show that the pathway is active here.
Class: Genetic Information Processing > Folding, sorting and degradation

[Genes]
* secY (EAO82_03615): preprotein translocase subunit SecY [K03076]
* secE (EAO82_03450): preprotein translocase subunit SecE [K03073]
* secG (EAO82_04470): preprotein translocase subunit SecG [K03075]
* secD (EAO82_18440): protein translocase subunit SecD [K03072]
* secF (EAO82_18435): protein translocase subunit SecF [K03074]
* secD (EAO82_09765): protein translocase subunit SecD [K12257]
* yajC (EAO82_18445): preprotein translocase subunit YajC [K03210]
* yidC (EAO82_02075): membrane protein insertase YidC [K03217]
* secA (EAO82_18110): preprotein translocase subunit SecA [K03070; EC 7.4.2.8]
* secB (EAO82_20665): protein-export chaperone SecB [K03071]
* EAO82_05960: signal recognition particle protein [K03106; EC 3.6.5.4]
* ffs (EAO82_08275): signal recognition particle sRNA small type [K01983]
* ftsY (EAO82_02815): signal recognition particle-docking protein FtsY [K03110]
* EAO82_12460: ArsA family ATPase [K01551; EC 7.3.2.7, 7.3.-.-]
* tatA (EAO82_07680): twin-arginine translocase TatA/TatE family subunit [K03116]
* tatA (EAO82_03195): twin-arginine translocase TatA/TatE family subunit [K03116]
* EAO82_07685: hypothetical protein [K03117]
* tatB (EAO82_03190): twin-arginine translocase subunit TatB [K03117]
* tatC (EAO82_03185): twin-arginine translocase subunit TatC [K03118]
* lepB (EAO82_06335): signal peptidase I [K03100; EC 3.4.21.89]
* lepB (EAO82_02390): signal peptidase I [K03100; EC 3.4.21.89]
* EAO82_15350: signal peptidase II [K03101; EC 3.4.23.36]
* EAO82_17980: lipoprotein signal peptidase [K03101; EC 3.4.23.36]
